Organism: Populus trichocarpa
Source: MapMan bin assignment (PLAZA 5.0)

Genes assigned to this bin (4):
LOC7456365, LOC7454550, LOC18107068, LOC7454708

MapMan bin: Protein modification > phosphorylation > CAMK protein kinase superfamily > SNF1-related SnRK1 kinase complex > regulatory subunit gamma
Identifier: 18.4.5.1.3
Parent bin: Protein modification > phosphorylation > CAMK protein kinase superfamily > SNF1-related SnRK1 kinase complex
